# Brassinosteroid biosynthesis - Andrographis paniculata
KEGG pathway apan00905
Organism: Andrographis paniculata (Eukaryotes > Plants > Eudicots > Acanthus family)
Derived from the reference map by orthology, which does not show that the pathway is active here.
Class: Metabolism > Metabolism of terpenoids and polyketides

## Castasterone biosynthesis, plants, campesterol => castasterone (module M00371, complete in this genome)
(1) Campesterol => 22alpha-Hydroxy-campesterol. Campesterol + Oxygen + [Reduced NADPH---hemoprotein reductase] <=> 22alpha-Hydroxy-campesterol + [Oxidized NADPH---hemoprotein reductase] + H2O (R07445, EC 1.14.14.178). Catalysed by steroid 22S-hydroxylase: 127248819; steroid 22S-hydroxylase: 127240119, 127258082.
(2) 22alpha-Hydroxy-campesterol => (22S)-22-Hydroxycampest-4-en-3-one. 22alpha-Hydroxy-campesterol + [Reduced NADPH---hemoprotein reductase] + Oxygen <=> (22S)-22-Hydroxycampest-4-en-3-one + [Oxidized NADPH---hemoprotein reductase] + 2 H2O (R07446, EC 1.14.19.79). Catalysed by 3beta,22alpha-dihydroxysteroid 3-dehydrogenase: 127256502, 127259788.
(3) (22S)-22-Hydroxycampest-4-en-3-one => 22alpha-Hydroxy-5alpha-campestan-3-one. (22S)-22-Hydroxycampest-4-en-3-one + NADPH + H+ <=> 22alpha-Hydroxy-5alpha-campestan-3-one + NADP+ (R07447, EC 1.3.1.22). Catalysed by steroid 5-alpha-reductase: 127252218.
(4) 22alpha-Hydroxy-5alpha-campestan-3-one => 3-Dehydro-6-deoxoteasterone. 22alpha-Hydroxy-5alpha-campestan-3-one + [Reduced NADPH---hemoprotein reductase] + Oxygen <=> 3-Dehydro-6-deoxoteasterone + [Oxidized NADPH---hemoprotein reductase] + H2O (R07791, EC 1.14.14.147). Catalysed by 3-epi-6-deoxocathasterone 23-monooxygenase: 127244242; 3-epi-6-deoxocathasterone 23-monooxygenase: 127262812.
(5) 3-Dehydro-6-deoxoteasterone <=> 6-Deoxotyphasterol. Reaction R07473. No gene is listed for this step.
(6) 6-Deoxotyphasterol => 6-Deoxocastasterone. 6-Deoxotyphasterol + NADPH + H+ + Oxygen <=> 6-Deoxocastasterone + NADP+ + H2O (R07474, EC 1.14.-.-). Catalysed by typhasterol/6-deoxotyphasterol 2alpha-hydroxylase: 127262999.
(7) 6-Deoxocastasterone => 6alpha-Hydroxycastasterone. 6-Deoxocastasterone + Oxygen + [Reduced NADPH---hemoprotein reductase] <=> 6alpha-Hydroxycastasterone + H2O + [Oxidized NADPH---hemoprotein reductase] (R07450, EC 1.14.14.179). Catalysed by brassinosteroid 6-oxygenase: 127244512, 127258238, 127263988.
(8) 6alpha-Hydroxycastasterone => Castasterone. 6alpha-Hydroxycastasterone + Oxygen + [Reduced NADPH---hemoprotein reductase] <=> Castasterone + 2 H2O + [Oxidized NADPH---hemoprotein reductase] (R07451, EC 1.14.14.179). Catalysed by brassinosteroid 6-oxygenase: 127244512, 127258238, 127263988.

## Further reactions
* Campest-4-en-3-one => 5alpha-Campestan-3-one. Campest-4-en-3-one + NADPH + H+ <=> 5alpha-Campestan-3-one + NADP+ (R07429, EC 1.3.1.22). Catalysed by steroid 5-alpha-reductase: 127252218.
* 5alpha-Campestan-3-one => 22alpha-Hydroxy-5alpha-campestan-3-one. 5alpha-Campestan-3-one + Oxygen + [Reduced NADPH---hemoprotein reductase] <=> 22alpha-Hydroxy-5alpha-campestan-3-one + [Oxidized NADPH---hemoprotein reductase] + H2O (R07453, EC 1.14.14.178). Catalysed by steroid 22S-hydroxylase: 127248819; steroid 22S-hydroxylase: 127240119, 127258082.
* 6-Deoxocathasterone => 6-Deoxoteasterone. 6-Deoxocathasterone + Oxygen <=> 6-Deoxoteasterone + H2O (R07448, EC 1.14.-.-). Catalysed by 3-epi-6-deoxocathasterone 23-monooxygenase: 127244242; 3-epi-6-deoxocathasterone 23-monooxygenase: 127262812.
* 3-Dehydro-6-deoxoteasterone => 3-Dehydroteasterone. 3-Dehydro-6-deoxoteasterone + 2 Oxygen + 2 [Reduced NADPH---hemoprotein reductase] <=> 3-Dehydroteasterone + 3 H2O + 2 [Oxidized NADPH---hemoprotein reductase] (R07457, EC 1.14.14.179). Catalysed by brassinosteroid 6-oxygenase: 127244512, 127258238, 127263988.
* Typhasterol => Castasterone. Typhasterol + NADPH + H+ + Oxygen <=> Castasterone + NADP+ + H2O (R07470, EC 1.14.-.-). Catalysed by typhasterol/6-deoxotyphasterol 2alpha-hydroxylase: 127262999.
* Brassinolide <=> 26-Hydroxybrassinolide (R09762, EC 1.14.-.-). Catalysed by PHYB activation tagged suppressor 1: 127253997, 127263011.
* Castasterone <=> 26-Hydroxycastasterone (R09761, EC 1.14.-.-). Catalysed by PHYB activation tagged suppressor 1: 127253997, 127263011.
* 6-Deoxoteasterone => Teasterone. 6-Deoxoteasterone + 2 Oxygen + 2 [Reduced NADPH---hemoprotein reductase] <=> Teasterone + 3 H2O + 2 [Oxidized NADPH---hemoprotein reductase] (R07455, EC 1.14.14.179). Catalysed by brassinosteroid 6-oxygenase: 127244512, 127258238, 127263988.
* 6-Deoxoteasterone <=> 3-Dehydro-6-deoxoteasterone. 6-Deoxoteasterone + [Reduced NADPH---hemoprotein reductase] + Oxygen <=> 3-Dehydro-6-deoxoteasterone + [Oxidized NADPH---hemoprotein reductase] + 2 H2O (R12965, EC 1.14.19.79). Catalysed by 3beta,22alpha-dihydroxysteroid 3-dehydrogenase: 127256502, 127259788.
* 3-epi-6-Deoxocathasterone => 6-Deoxotyphasterol. 3-epi-6-Deoxocathasterone + [Reduced NADPH---hemoprotein reductase] + Oxygen <=> 6-Deoxotyphasterol + [Oxidized NADPH---hemoprotein reductase] + H2O (R07792, EC 1.14.14.147). Catalysed by 3-epi-6-deoxocathasterone 23-monooxygenase: 127244242; 3-epi-6-deoxocathasterone 23-monooxygenase: 127262812.
* 6-Deoxotyphasterol => Typhasterol. 6-Deoxotyphasterol + 2 Oxygen + 2 [Reduced NADPH---hemoprotein reductase] <=> Typhasterol + 3 H2O + 2 [Oxidized NADPH---hemoprotein reductase] (R07458, EC 1.14.14.179). Catalysed by brassinosteroid 6-oxygenase: 127244512, 127258238, 127263988.
* Campestanol => 6-Deoxocathasterone. Campestanol + Oxygen + [Reduced NADPH---hemoprotein reductase] <=> 6-Deoxocathasterone + [Oxidized NADPH---hemoprotein reductase] + H2O (R07454, EC 1.14.14.178). Catalysed by steroid 22S-hydroxylase: 127248819; steroid 22S-hydroxylase: 127240119, 127258082.
* 6-Oxocampestanol => Cathasterone. 6-Oxocampestanol + Oxygen + NADPH <=> Cathasterone + NADP+ + H2O (R07430, EC 1.14.13.-). Catalysed by steroid 22S-hydroxylase: 127248819.
* Cathasterone => Teasterone. Cathasterone + Oxygen + Reduced acceptor <=> Teasterone + H2O + Acceptor (R07431, EC 1.14.-.-). Catalysed by 3-epi-6-deoxocathasterone 23-monooxygenase: 127244242; 3-epi-6-deoxocathasterone 23-monooxygenase: 127262812.
* Campest-4-en-3-one => (22S)-22-Hydroxycampest-4-en-3-one. Campest-4-en-3-one + Oxygen + [Reduced NADPH---hemoprotein reductase] <=> (22S)-22-Hydroxycampest-4-en-3-one + [Oxidized NADPH---hemoprotein reductase] + H2O (R07452, EC 1.14.14.178). Catalysed by steroid 22S-hydroxylase: 127248819; steroid 22S-hydroxylase: 127240119, 127258082.
* (22S)-22-Hydroxycampest-4-en-3-one => (22R,23R)-22,23-Dihydroxy-campest-4-en-3-one. (22S)-22-Hydroxycampest-4-en-3-one + [Reduced NADPH---hemoprotein reductase] + Oxygen <=> (22R,23R)-22,23-Dihydroxy-campest-4-en-3-one + [Oxidized NADPH---hemoprotein reductase] + H2O (R07787, EC 1.14.14.147). Catalysed by 3-epi-6-deoxocathasterone 23-monooxygenase: 127244242; 3-epi-6-deoxocathasterone 23-monooxygenase: 127262812.
* 22alpha-Hydroxy-campesterol => (22R,23R)-22,23-Dihydroxycampesterol. 22alpha-Hydroxy-campesterol + [Reduced NADPH---hemoprotein reductase] + Oxygen <=> (22R,23R)-22,23-Dihydroxycampesterol + [Oxidized NADPH---hemoprotein reductase] + H2O (R07786, EC 1.14.14.147). Catalysed by 3-epi-6-deoxocathasterone 23-monooxygenase: 127244242; 3-epi-6-deoxocathasterone 23-monooxygenase: 127262812.

## Modules complete in this genome
* Castasterone biosynthesis, plants, campesterol => castasterone (M00371)
